Organism: Streptomyces azureus. Proteins placed by automatic annotation (unreviewed entries).

Sub-pathway: N(2)-acetyl-L-ornithine from L-glutamate
Step 1 of 4: amino-acid N-acetyltransferase (EC 2.3.1.1); glutamate N-acetyltransferase (EC 2.3.1.35). Genes: argJ (SAZU_6883, A0A0K8PVQ8)
  L-glutamate + acetyl-CoA = N-acetyl-L-glutamate + CoA + H(+) [RHEA:24292]
  N(2)-acetyl-L-ornithine + L-glutamate = N-acetyl-L-glutamate + L-ornithine [RHEA:15349]
Step 2 of 4: acetylglutamate kinase (EC 2.7.2.8). Genes: argB (SAZU_6882, A0A0K8PX35)
  N-acetyl-L-glutamate + ATP = N-acetyl-L-glutamyl 5-phosphate + ADP [RHEA:14629]
Step 3 of 4: N-acetyl-gamma-glutamyl-phosphate reductase (EC 1.2.1.38). Genes: argC (SAZU_6884, A0A0K8PW36)
  N-acetyl-L-glutamate 5-semialdehyde + phosphate + NADP(+) = N-acetyl-L-glutamyl 5-phosphate + NADPH + H(+) [RHEA:21588]
Step 4 of 4: acetylornithine transaminase (EC 2.6.1.11). Genes: argD (SAZU_6881, A0A0K8PWD7)
  N(2)-acetyl-L-ornithine + 2-oxoglutarate = N-acetyl-L-glutamate 5-semialdehyde + L-glutamate [RHEA:18049]

Sub-pathway: carbamoyl phosphate from bicarbonate
Step 1 of 1: carbamoyl-phosphate synthase (glutamine-hydrolyzing) (EC 6.3.5.5). Genes: carA (SAZU_5384, A0A0K8PRP8)
  hydrogencarbonate + L-glutamine + 2 ATP + H2O = carbamoyl phosphate + L-glutamate + 2 ADP + phosphate + 2 H(+) [RHEA:18633]
  L-glutamine + H2O = L-glutamate + NH4(+) [RHEA:15889]

Sub-pathway: L-arginine from L-ornithine and carbamoyl phosphate
Step 2 of 3: argininosuccinate synthase (EC 6.3.4.5). Genes: argG (SAZU_4482, A0A0K8PQ98), argG (SAZU_6873, A0A0K8PVP8)
  L-citrulline + L-aspartate + ATP = 2-(N(omega)-L-arginino)succinate + AMP + diphosphate + H(+) [RHEA:10932]
Step 3 of 3: argininosuccinate lyase (EC 4.3.2.1). Genes: argH (SAZU_6872, A0A0K8PX29)
  2-(N(omega)-L-arginino)succinate = fumarate + L-arginine [RHEA:24020]

Not placed at a step:
Other members. Genes: SAZU_3807 (A0A0K8PM40), argR (SAZU_6880, A0A0K8PVV2)

Pathway: L-arginine biosynthesis (amino-acid biosynthesis) in Streptomyces azureus.
